5-phospho-alpha-D-ribose 1-diphosphate biosynthesis in Kineobactrum salinum

Class: Metabolic intermediate biosynthesis. Proteins placed by automatic annotation (unreviewed entries).

Sub-pathway: 5-phospho-alpha-D-ribose 1-diphosphate from D-ribose 5-phosphate (route I)
Step 1 of 1: ribose-phosphate diphosphokinase (EC 2.7.6.1). Genes: prs (G3T16_15330, A0A6C0U6V2)
  D-ribose 5-phosphate + ATP = 5-phospho-alpha-D-ribose 1-diphosphate + AMP + H(+) [RHEA:15609]
